# Phenazine biosynthesis - Streptomyces akebiae
KEGG pathway sakb00405
Organism: Streptomyces akebiae (Prokaryotes > Bacteria > Actinomycetota > Streptomyces)
Derived from the reference map by orthology, which does not show that the pathway is active here.
Class: Metabolism > Biosynthesis of other secondary metabolites

Reactions
  Chorismate => 2-Amino-2-deoxyisochorismate. 2-Amino-2-deoxyisochorismate + L-Glutamate <=> Chorismate + L-Glutamine (R08956, EC 2.6.1.86). Catalysed by 2-amino-4-deoxychorismate synthase: K1J60_33075.
  Chorismate => Anthranilate. Chorismate + L-Glutamine <=> Anthranilate + Pyruvate + L-Glutamate (R00986, EC 4.1.3.27). Catalysed by anthranilate synthase component I: K1J60_33475.
